# Nucleotide excision repair - Brachybacterium avium
KEGG pathway brv03420
Organism: Brachybacterium avium (Prokaryotes > Bacteria > Actinomycetota > Brachybacterium)
Derived from the reference map by orthology, which does not show that the pathway is active here.
Only part of this genome's gene assignments is listed here.
Class: Genetic Information Processing > Replication and repair

Nucleotide excision repair (NER) is a mechanism to recognize and repair bulky DNA damage caused by compounds, environmental carcinogens, and exposure to UV-light. In humans hereditary defects in the NER pathway are linked to at least three diseases: xeroderma pigmentosum (XP), Cockayne syndrome (CS), and trichothiodystrophy (TTD). The repair of damaged DNA involves at least 30 polypeptides within two different sub-pathways of NER known as transcription-coupled repair (TCR-NER) and global genome repair (GGR-NER). TCR refers to the expedited repair of lesions located in the actively transcribed strand of genes by RNA polymerase II (RNAP II). In GGR-NER the first step of damage recognition involves XPC-hHR23B complex together with XPE complex (in prokaryotes, uvrAB complex). The following steps of GGR-NER and TCR-NER are similar.

## Genes
  CFK39_12540: ATP-dependent DNA helicase PcrA [K03657; EC 5.6.2.4]
  CFK39_09655: excinuclease ABC subunit A [K03701]
  mfd (CFK39_14635): transcription-repair coupling factor (superfamily II helicase) [K03723; EC 5.6.2.4]
